Parkinson disease - Bubalus bubalis (water buffalo)
KEGG pathway bbub05012
Organism: Bubalus bubalis (water buffalo) (Eukaryotes > Animals > Mammals > Artiodactyla)
Projected from a reference pathway through KEGG orthologs, so not all of it need apply to this organism.
Class: Human Diseases > Neurodegenerative disease

Parkinson disease (PD) is a progressive neurodegenerative movement disorder that results primarily from the death of dopaminergic (DA) neurons in the substantia nigra pars compacta (SNc). Both environmental factors and mutations in familial PD-linked genes such as SNCA, Parkin, DJ-1, PINK1 and LRRK2 are associated with PD pathogenesis. These pathogenic mutations and environmental factors are known to cause disease due to oxidative stress, intracellular Ca2+ homeostasis impairment, mitochondrial dysfunctions and altered protein handling compromising key roles of DA neuronal function and survival. The demise of DA neurons located in the SNc leads to a drop in the dopaminergic input to the striatum, which is hypothesized to impede movement by inducing hypo and hyper activity in striatal spiny projection neurons (SPNs) of the direct (dSPNs) and indirect (iSPNs) pathways in the basal ganglia, respectively.

[Interactions and regulation (reference wiring, genes placed by orthology)]
  Key: -> activation, -| inhibition, => induced expression, =| repressed expression, --- binding, -+- dissociation, ..> indirect effect, -/- lost interaction, ... state change.
  UBA1/UBA7 --- UBA52 group (UBA52, RPS27A, UBC, 102410983 [RP-L40e], 102414937 [RP-S27Ae], 112579681 [RP-S27Ae], 112584441 [RP-S27Ae])
  PRKN -/- UBE2L3 group (UBE2L3, UBE2L6, 102404034 [UBE2L3], 102412539 [UBE2L3]); the complex of PSMA6 group (PSMA6, PSMA2, PSMA4, PSMA8, PSMA7, PSMA5, PSMA1, PSMA3, PSMB6, PSMB7, PSMB3, PSMB2, PSMB5, PSMB1, PSMB4, 102389577 [PSMA6], 102396933 [PSMA2], 102393397 [PSMB6], 102412591 [PSMB6]) + PSMC2 group (PSMC2, PSMC1, PSMC6, PSMC3, PSMC5, PSMD2, PSMD1, PSMD3, PSMD9, PSMD12, PSMD11, PSMD6, PSMD7, PSMD13, PSMD4, PSMD14, PSMD8, ADRM1, 123465688 [PSMD7]); SNCA; GPR37; SEPTIN5; SNCAIP
  UBE2L3 group --- UBA52 group
  UBA52 group --- UBA52 group
  SNCA -| the complex of PSMA6 group + PSMC2 group
  SNCA -| HSPA5
  HSPA5 -| ATF6; ERN1; EIF2AK3
  ATF6 => DDIT3
  EIF2AK3 -> EIF2S1
  EIF2S1 -> ATF4/112580290 [ATF4]
  ATF4/112580290 [ATF4] => DDIT3
  ERN1 -> XBP1/102404909 [XBP1]
  Adenosine -> ADORA2A
  ADORA2A -> GNAL/GNAS/112577614 [GNAS]
  GNAL/GNAS/112577614 [GNAS] -> ADCY5
  ADCY5 -> 3',5'-Cyclic AMP
  3',5'-Cyclic AMP -> PRKACA/PRKACB
  Calcium cation -> CALML4 group (CALML4, CALML6, CALM1, CALM3, CALM2, 102403292 [CALM], 102416387 [CALM], 102405655 [CALM], 102393421 [CALM], 123466194 [CALM])
  CALML4 group -> CAMK2B group (CAMK2B, CAMK2A, CAMK2G, CAMK2D)
  CAMK2B group -> MAPT (phosphorylation)
  PRKN -> PLCG1
  PLCG1 -> D-myo-Inositol 1,4,5-trisphosphate; Diacylglycerol
  D-myo-Inositol 1,4,5-trisphosphate -> ITPR1/ITPR2/ITPR3
  ITPR1/ITPR2/ITPR3 -> Calcium cation
  PRKN -/- MAOA/MAOB
  SNCA -/- TH
  Dopamine -/- DRD2; DRD1
  DRD2 -/- GNAI2/GNAI1/GNAI3
  GNAI2/GNAI1/GNAI3 -/- ADCY5
  DRD1 -/- GNAL/GNAS/112577614 [GNAS]
  GNAL/GNAS/112577614 [GNAS] -/- ADCY5
  ADCY5 -/- 3',5'-Cyclic AMP
  3',5'-Cyclic AMP -/- PRKACA/PRKACB
  SNCA -| SLC18A2/SLC18A1
  Rotenone -| ND1 group (ND1, ND2, ND3, ND4, ND4L, ND5, ND6, NDUFV1, NDUFV2, NDUFV3, NDUFA1, NDUFA2, NDUFA3, COXFA4L2, COXFA4, NDUFA5, NDUFA6, NDUFA7, NDUFA8, NDUFA9, NDUFA10, NDUFAB1, NDUFA11, NDUFA12, NDUFA13, NDUFB2, NDUFB3, NDUFB4, NDUFB5, NDUFB6, NDUFB7, NDUFB8, NDUFB9, NDUFB10, NDUFB11, NDUFS1, NDUFS2, NDUFS3, NDUFS4, NDUFS5, NDUFS6, NDUFS7, NDUFS8, NDUFC1, NDUFC2, 123329675 [NDUFV2], 123465012 [NDUFV2], 102397866 [NDUFA1], 102399339 [NDUFA1], 102403959 [NDUFA1], 102414391 [NDUFA4], 123328312 [NDUFB8], 102390304 [NDUFB11], 102413806 [NDUFS4])
  Manganese -| SDHA/SDHB/SDHC
  1-Methyl-4-phenylpyridinium -| ND1 group
  PINK1 -| ND1 group
  SNCA -| ND1 group
  Calcium cation -> VDAC1 group (VDAC1, SLC25A31, SLC25A4, SLC25A6, SLC25A5, PPIF, VDAC2, VDAC3, 102413761 [SLC25A4S])
  VDAC1 group -> 102391189 [CYC]/112581627 [CYC]
  102391189 [CYC]/112581627 [CYC] -> CASP9
  CASP9 -> CASP3
  TRAP1 -| 102391189 [CYC]/112581627 [CYC]
  PINK1 -/- HTRA2
  HTRA2 -| 102391189 [CYC]/112581627 [CYC]
  APAF1 -> CASP9
  Maneb -| H0I40_mgp01 group (H0I40_mgp01, 102404930 [UQCRFS1], 102393946 [CYC1], 102405660 [QCR1], 102402708 [QCR2], 102393356 [QCR2], 102393147 [QCR6], 112578088 [QCR6], 112582984 [QCR6], 123465923 [QCR6], 102414919 [QCR7], 102416106 [QCR7], 123328075 [QCR7], 102393778 [QCR8], 123465060 [QCR9], 102392517 [QCR10], 102389068 [QCR10])
  PINK1 -/- PRKN
  PRKN -/- MFN1/MFN2
  PARK7 -/- BCL2L1/102411013 [BCL2L1]
  BCL2L1/102411013 [BCL2L1] -/- BAX
  BAX -> 102391189 [CYC]/112581627 [CYC]
  PRKN -/- BAX
  SNCA -| KIF5A group (KIF5A, KIF5C, KIF5B, KLC4, KLC3, KLC2, 102395742 [KLC])
  TUBAL3 group (TUBAL3, TUBA8, 102414462 [TUBA], 102405836 [TUBA], 112584592 [TUBA], 102397197 [TUBA], 102397626 [TUBA], 112579865 [TUBA], 102415619 [TUBA], 102412090 [TUBA], 102399969 [TUBA]) --- TUBB4B group (TUBB4B, TUBB2A, TUBB3, TUBB6, TUBB1, TUBB4A, TUBB, 102411164 [TUBB])
  Reactive oxygen species -| KEAP1; TXN2/TXN/123465472 [TXN]
  TXN2/TXN/123465472 [TXN] -| the complex of DAXX + MAP3K5
  the complex of DAXX + MAP3K5 -> MAPK8/MAPK10/MAPK9
  KEAP1 -| NFE2L2
  NFE2L2 => TXN2/TXN/123465472 [TXN]
  DAXX -/- PARK7; TP53
  PARK7 -/- the complex of DAXX + MAP3K5; NFE2L2; TP53
  TP53 => DUSP1

[Genes]
  ADORA2A (102408025): LOW QUALITY PROTEIN: adenosine receptor A2a [K04266]
  GNAL (102394701): guanine nucleotide-binding protein G(olf) subunit alpha isoform X1 [K04633]
  GNAS (102408597): guanine nucleotide-binding protein G(s) subunit alpha isoforms XLas isoform X1 [K04632]
  112577614: neuroendocrine secretory protein 55 [K04632]
  DRD2 (102395376): D(2) dopamine receptor [K04145]
  GNAI2 (102413668): guanine nucleotide-binding protein G(I) subunit alpha-2 [K04630]
  GNAI1 (102401306): guanine nucleotide-binding protein G(I) subunit alpha-1 [K04630]
  GNAI3 (102409247): guanine nucleotide-binding protein G(I) subunit alpha-3 [K04630]
  ADCY5 (102405387): adenylate cyclase type 5 [K08045; EC 4.6.1.1]
  PRKACA (102392366): cAMP-dependent protein kinase catalytic subunit alpha isoform X1 [K04345; EC 2.7.11.11]
  PRKACB (102413383): cAMP-dependent protein kinase catalytic subunit beta isoform X4 [K04345; EC 2.7.11.11]
  DRD1 (102399173): D(1A) dopamine receptor [K04144]
  UBA1 (102410290): ubiquitin-like modifier-activating enzyme 1 [K03178; EC 6.2.1.45]
  UBA7 (102409252): ubiquitin-like modifier-activating enzyme 7 isoform X1 [K10698; EC 6.2.1.45]
  102410983: ubiquitin-large subunit ribosomal protein L40e [K02927]
  UBA52 (102405730): ubiquitin-60S ribosomal protein L40 [K02927]
  RPS27A (102391818): ubiquitin-40S ribosomal protein S27a [K02977]
  102414937: ubiquitin-40S ribosomal protein S27a [K02977]
  112579681: ubiquitin-40S ribosomal protein S27a-like [K02977]
  112584441: ubiquitin-40S ribosomal protein S27a-like [K02977]
  UBC (102410559): polyubiquitin-C [K08770]
  UBE2L3 (102407363): ubiquitin-conjugating enzyme E2 L3 isoform X1 [K04552; EC 2.3.2.23]
  102404034: ubiquitin-conjugating enzyme E2 L3-like [K04552; EC 2.3.2.23]
  102412539: ubiquitin-conjugating enzyme E2 L3-like [K04552; EC 2.3.2.23]
  UBE2L6 (102397417): ubiquitin/ISG15-conjugating enzyme E2 L6 [K04553; EC 2.3.2.23]
  UBE2J2 (102397018): ubiquitin-conjugating enzyme E2 J2 [K04554; EC 2.3.2.23]
  UBE2J1 (102411258): ubiquitin-conjugating enzyme E2 J1 [K10578; EC 2.3.2.23]
  UBE2G1 (102395844): ubiquitin-conjugating enzyme E2 G1 [K10575; EC 2.3.2.23]
  PRKN (102406619): E3 ubiquitin-protein ligase parkin isoform X4 [K04556; EC 2.3.2.31]
  SNCA (102393969): alpha-synuclein isoform X3 [K04528]
  GPR37 (102408420): prosaposin receptor GPR37 [K04243]
  SEPTIN5 (102403801): septin-5 isoform X2 [K04557]
  SNCAIP (102397629): synphilin-1 isoform X1 [K04558]
  PSMA6 (102413718): proteasome subunit alpha type-6 isoform X1 [K02730; EC 3.4.25.1]
  102389577: 20S proteasome subunit alpha 1 [K02730; EC 3.4.25.1]
  PSMA2 (102404693): proteasome subunit alpha type-2 [K02726; EC 3.4.25.1]
  102396933: 20S proteasome subunit alpha 2 [K02726; EC 3.4.25.1]
  PSMA4 (102394294): proteasome subunit alpha type-4 [K02728; EC 3.4.25.1]
  PSMA8 (102414651): proteasome subunit alpha-type 8 isoform X1 [K02731; EC 3.4.25.1]
  PSMA7 (102409916): proteasome subunit alpha type-7 [K02731; EC 3.4.25.1]
  PSMA5 (102404589): proteasome subunit alpha type-5 [K02729; EC 3.4.25.1]
  PSMA1 (102395089): proteasome subunit alpha type-1 isoform X2 [K02725; EC 3.4.25.1]
  PSMA3 (102390482): proteasome subunit alpha type-3 isoform X2 [K02727; EC 3.4.25.1]
  102393397: 20S proteasome subunit beta 1 [K02738; EC 3.4.25.1]
  102412591: 20S proteasome subunit beta 1 [K02738; EC 3.4.25.1]
  PSMB6 (123464563): proteasome subunit beta type-6 [K02738; EC 3.4.25.1]
  PSMB7 (102401903): proteasome subunit beta type-7 isoform X1 [K02739; EC 3.4.25.1]
  PSMB3 (102412893): proteasome subunit beta type-3 [K02735; EC 3.4.25.1]
  PSMB2 (102407724): proteasome subunit beta type-2 isoform X1 [K02734; EC 3.4.25.1]
  PSMB5 (102405437): proteasome subunit beta type-5 [K02737; EC 3.4.25.1]
  PSMB1 (102395181): proteasome subunit beta type-1 isoform X1 [K02732; EC 3.4.25.1]
  PSMB4 (102395092): proteasome subunit beta type-4 [K02736; EC 3.4.25.1]
  PSMC2 (102391163): 26S proteasome regulatory subunit 7 [K03061]
  PSMC1 (102396902): 26S proteasome regulatory subunit 4 [K03062]
  PSMC6 (102400517): 26S proteasome regulatory subunit 10B [K03064]
  PSMC3 (102400430): 26S proteasome regulatory subunit 6A isoform X1 [K03065]
  PSMC5 (102407673): 26S proteasome regulatory subunit 8 isoform X1 [K03066]
  PSMD2 (102406698): 26S proteasome non-ATPase regulatory subunit 2 [K03028]
  PSMD1 (102397267): 26S proteasome non-ATPase regulatory subunit 1 isoform X1 [K03032]
  PSMD3 (102405679): 26S proteasome non-ATPase regulatory subunit 3 [K03033]
  PSMD9 (102401028): 26S proteasome non-ATPase regulatory subunit 9 isoform X1 [K06693]
  PSMD12 (102396817): 26S proteasome non-ATPase regulatory subunit 12 [K03035]
  PSMD11 (102400000): 26S proteasome non-ATPase regulatory subunit 11 [K03036]
  PSMD6 (102411122): 26S proteasome non-ATPase regulatory subunit 6 isoform X1 [K03037]
  PSMD7 (102390594): 26S proteasome non-ATPase regulatory subunit 7 [K03038]
  123465688: 26S proteasome regulatory subunit N8 [K03038]
  PSMD13 (102404364): 26S proteasome non-ATPase regulatory subunit 13 isoform X3 [K03039]
  PSMD4 (102390745): 26S proteasome non-ATPase regulatory subunit 4 isoform X2 [K03029]
  PSMD14 (102396548): 26S proteasome non-ATPase regulatory subunit 14 isoform X2 [K03030]
  PSMD8 (102415305): 26S proteasome non-ATPase regulatory subunit 8 isoform X1 [K03031]
  ADRM1 (102412438): proteasomal ubiquitin receptor ADRM1 isoform X1 [K06691]
  UCHL1 (102414729): ubiquitin carboxyl-terminal hydrolase isozyme L1 [K05611; EC 3.4.19.12]
  CALML4 (102391725): calmodulin-like protein 4 isoform X1 [K02183]
  102403292: calmodulin-1-like [K02183]
  102416387: calmodulin [K02183]
  102405655: calmodulin [K02183]
  102393421: calmodulin-1-like [K02183]
  CALML6 (102408582): LOW QUALITY PROTEIN: calmodulin-like protein 6 [K02183]
  123466194: calmodulin-1-like [K02183]
  CALM1 (102396094): calmodulin-1 isoform X2 [K02183]
  CALM3 (102406525): calmodulin-3 [K02183]
  CALM2 (102410813): calmodulin-2 [K02183]
  CAMK2B (102396037): calcium/calmodulin-dependent protein kinase type II subunit beta isoform X1 [K04515; EC 2.7.11.17]
  CAMK2A (102397549): calcium/calmodulin-dependent protein kinase type II subunit alpha isoform X1 [K04515; EC 2.7.11.17]
  CAMK2G (102389415): calcium/calmodulin-dependent protein kinase type II subunit gamma isoform X19 [K04515; EC 2.7.11.17]
  CAMK2D (102416446): calcium/calmodulin-dependent protein kinase type II subunit delta isoform X7 [K04515; EC 2.7.11.17]
  MAPT (102415365): microtubule-associated protein tau isoform X11 [K04380]
  RYR3 (102400486): ryanodine receptor 3 [K04963]
  ITPR1 (102412452): inositol 1,4,5-trisphosphate receptor type 1 isoform X8 [K04958]
  ITPR2 (102401062): inositol 1,4,5-trisphosphate receptor type 2 isoform X2 [K04959]
  ITPR3 (102409793): inositol 1,4,5-trisphosphate receptor type 3 isoform X1 [K04960]
  PLCG1 (102400354): 1-phosphatidylinositol 4,5-bisphosphate phosphodiesterase gamma-1 isoform X2 [K01116; EC 3.1.4.11]
  HSPA5 (102412431): endoplasmic reticulum chaperone BiP [K09490; EC 5.6.1.10]
  ATF6 (102394003): cyclic AMP-dependent transcription factor ATF-6 alpha [K09054]
  DDIT3 (102405069): DNA damage-inducible transcript 3 protein [K04452]
  ERN1 (102404660): serine/threonine-protein kinase/endoribonuclease IRE1 isoform X1 [K08852; EC 2.7.11.1, 3.1.26.-]
  102404909: uncharacterized protein LOC102404909 [K09027]
  XBP1 (102408041): LOW QUALITY PROTEIN: X-box-binding protein 1 [K09027]
  EIF2AK3 (102406027): eukaryotic translation initiation factor 2-alpha kinase 3 [K08860; EC 2.7.11.1]
  EIF2S1 (102411180): eukaryotic translation initiation factor 2 subunit 1 [K03237]
  ATF4 (102393344): cyclic AMP-dependent transcription factor ATF-4 [K04374]
  112580290: cyclic AMP-dependent transcription factor ATF-4-like [K04374]
  TH (102395073): tyrosine 3-monooxygenase [K00501; EC 1.14.16.2]
  MAOA (102404714): amine oxidase [flavin-containing] A [K00274; EC 1.4.3.4]
  MAOB (102405347): amine oxidase [flavin-containing] B [K00274; EC 1.4.3.4]
  SLC6A3 (102401631): LOW QUALITY PROTEIN: sodium-dependent dopamine transporter [K05036]
  SLC18A2 (102408717): synaptic vesicular amine transporter isoform X1 [K08155]
  SLC18A1 (102409259): chromaffin granule amine transporter [K08155]
  SLC11A2 (102405734): natural resistance-associated macrophage protein 2 isoform X3 [K21398]
  102407231: natural resistance-associated macrophage protein 2 isoform X6 [K21398]
  102411837: LOW QUALITY PROTEIN: natural resistance-associated macrophage protein 2-like [K21398]
  SLC39A3 (102412211): zinc transporter ZIP3 isoform X2 [K14709]
  SLC39A1 (102397768): zinc transporter ZIP1 isoform X1 [K14709]
  SLC39A2 (102391223): zinc transporter ZIP2 isoform X1 [K14709]
  SLC39A5 (102391181): zinc transporter ZIP5 [K14711]
  SLC39A6 (102408399): zinc transporter ZIP6 [K14712]
  SLC39A7 (102397374): zinc transporter SLC39A7 isoform X1 [K14713]
  SLC39A8 (102413959): metal cation symporter ZIP8 [K14714]
  SLC39A9 (102399332): zinc transporter ZIP9 isoform X1 [K14715]
  SLC39A10 (102397839): zinc transporter ZIP10 [K14716]
  SLC39A11 (102399507): zinc transporter ZIP11 isoform X2 [K14717]
  SLC39A12 (102414542): zinc transporter ZIP12 isoform X10 [K14718]
  SLC39A13 (102399228): zinc transporter ZIP13 isoform X5 [K14719]
  SLC39A14 (102407602): metal cation symporter ZIP14 isoform X2 [K14720]
  ND1 (56055846): NADH dehydrogenase subunit 1 [K03878; EC 7.1.1.2]
  ND2 (56055849): NADH dehydrogenase subunit 2 [K03879; EC 7.1.1.2]
  ND3 (56055858): NADH dehydrogenase subunit 3 [K03880; EC 7.1.1.2]
  ND4 (56055839): NADH dehydrogenase subunit 4 [K03881; EC 7.1.1.2]
  ND4L (56055859): NADH dehydrogenase subunit 4L [K03882; EC 7.1.1.2]
  ND5 (56055862): NADH dehydrogenase subunit 5 [K03883; EC 7.1.1.2]
  ND6 (60338993): NADH dehydrogenase subunit 6 [K03884; EC 7.1.1.2]
  NDUFV1 (102392160): NADH dehydrogenase [ubiquinone] flavoprotein 1, mitochondrial [K03942; EC 7.1.1.2]
  NDUFV2 (102391135): LOW QUALITY PROTEIN: NADH dehydrogenase [ubiquinone] flavoprotein 2, mitochondrial [K03943; EC 7.1.1.2]
  123329675: NADH dehydrogenase (ubiquinone) flavoprotein 2 [K03943; EC 7.1.1.2]
  123465012: NADH dehydrogenase (ubiquinone) flavoprotein 2 [K03943; EC 7.1.1.2]
  NDUFV3 (102392551): NADH dehydrogenase [ubiquinone] flavoprotein 3, mitochondrial isoform X1 [K03944]
  NDUFA1 (102393322): NADH dehydrogenase [ubiquinone] 1 alpha subcomplex subunit 1 [K03945]
  102397866: NADH dehydrogenase (ubiquinone) 1 alpha subcomplex subunit 1 [K03945]
  102399339: NADH dehydrogenase (ubiquinone) 1 alpha subcomplex subunit 1 [K03945]
  102403959: NADH dehydrogenase (ubiquinone) 1 alpha subcomplex subunit 1 [K03945]
  NDUFA2 (102400357): NADH dehydrogenase [ubiquinone] 1 alpha subcomplex subunit 2 [K03946]
  NDUFA3 (102407400): NADH dehydrogenase [ubiquinone] 1 alpha subcomplex subunit 3 [K03947]
  COXFA4L2 (102399223): NADH dehydrogenase [ubiquinone] 1 alpha subcomplex subunit 4-like 2 [K03948]
  COXFA4 (102395667): cytochrome c oxidase subunit NDUFA4 [K03948]
  102414391: NADH dehydrogenase (ubiquinone) 1 alpha subcomplex subunit 4 [K03948]
  NDUFA5 (102410078): NADH dehydrogenase [ubiquinone] 1 alpha subcomplex subunit 5 isoform X1 [K03949]
  NDUFA6 (102406535): NADH dehydrogenase [ubiquinone] 1 alpha subcomplex subunit 6 [K03950]
  NDUFA7 (123466177): NADH dehydrogenase [ubiquinone] 1 alpha subcomplex subunit 7 [K03951]
  NDUFA8 (102397729): NADH dehydrogenase [ubiquinone] 1 alpha subcomplex subunit 8 [K03952]
  NDUFA9 (102410584): NADH dehydrogenase [ubiquinone] 1 alpha subcomplex subunit 9, mitochondrial [K03953]
  NDUFA10 (102411879): NADH dehydrogenase [ubiquinone] 1 alpha subcomplex subunit 10, mitochondrial isoform X1 [K03954]
  NDUFAB1 (102409907): acyl carrier protein, mitochondrial isoform X2 [K03955]
  NDUFA11 (102391367): NADH dehydrogenase [ubiquinone] 1 alpha subcomplex subunit 11 [K03956]
  NDUFA12 (102401861): NADH dehydrogenase [ubiquinone] 1 alpha subcomplex subunit 12 [K11352]
  NDUFA13 (102413692): NADH dehydrogenase [ubiquinone] 1 alpha subcomplex subunit 13 [K11353]
  NDUFB2 (102400746): NADH dehydrogenase [ubiquinone] 1 beta subcomplex subunit 2, mitochondrial [K03958]
  NDUFB3 (102411843): NADH dehydrogenase [ubiquinone] 1 beta subcomplex subunit 3 isoform X2 [K03959]
  NDUFB4 (102399781): NADH dehydrogenase [ubiquinone] 1 beta subcomplex subunit 4 [K03960]
  NDUFB5 (102397930): NADH dehydrogenase [ubiquinone] 1 beta subcomplex subunit 5, mitochondrial [K03961]
  NDUFB6 (102389346): NADH dehydrogenase [ubiquinone] 1 beta subcomplex subunit 6 [K03962]
  NDUFB7 (102397986): NADH dehydrogenase [ubiquinone] 1 beta subcomplex subunit 7 [K03963]
  NDUFB8 (102412674): NADH dehydrogenase [ubiquinone] 1 beta subcomplex subunit 8, mitochondrial isoform X2 [K03964]
  123328312: NADH dehydrogenase (ubiquinone) 1 beta subcomplex subunit 8 [K03964]
  NDUFB9 (102405027): NADH dehydrogenase [ubiquinone] 1 beta subcomplex subunit 9 [K03965]
  NDUFB10 (102394658): NADH dehydrogenase [ubiquinone] 1 beta subcomplex subunit 10 [K03966]
  NDUFB11 (102407654): NADH dehydrogenase [ubiquinone] 1 beta subcomplex subunit 11, mitochondrial [K11351]
  102390304: NADH dehydrogenase (ubiquinone) 1 beta subcomplex subunit 11 [K11351]
  NDUFS1 (102405427): NADH-ubiquinone oxidoreductase 75 kDa subunit, mitochondrial [K03934; EC 7.1.1.2]
  NDUFS2 (102398319): NADH dehydrogenase [ubiquinone] iron-sulfur protein 2, mitochondrial [K03935; EC 7.1.1.2]
  NDUFS3 (102416108): NADH dehydrogenase [ubiquinone] iron-sulfur protein 3, mitochondrial [K03936; EC 7.1.1.2]
  NDUFS4 (102406585): NADH dehydrogenase [ubiquinone] iron-sulfur protein 4, mitochondrial [K03937]
  102413806: NADH dehydrogenase (ubiquinone) Fe-S protein 4 [K03937]
  NDUFS5 (102399442): NADH dehydrogenase [ubiquinone] iron-sulfur protein 5 [K03938]
  NDUFS6 (102399952): NADH dehydrogenase [ubiquinone] iron-sulfur protein 6, mitochondrial [K03939]
  NDUFS7 (102410245): NADH dehydrogenase [ubiquinone] iron-sulfur protein 7, mitochondrial isoform X1 [K03940; EC 7.1.1.2]
  NDUFS8 (102404017): NADH dehydrogenase [ubiquinone] iron-sulfur protein 8, mitochondrial [K03941; EC 7.1.1.2]
  NDUFC1 (102396466): NADH dehydrogenase [ubiquinone] 1 subunit C1, mitochondrial [K03967]
  NDUFC2 (102407983): NADH dehydrogenase [ubiquinone] 1 subunit C2 [K03968]
  SDHA (102416641): succinate dehydrogenase [ubiquinone] flavoprotein subunit, mitochondrial [K00234; EC 1.3.5.1]
  SDHB (102407691): succinate dehydrogenase [ubiquinone] iron-sulfur subunit, mitochondrial isoform X1 [K00235; EC 1.3.5.1]
  SDHC (102394201): succinate dehydrogenase cytochrome b560 subunit, mitochondrial isoform X3 [K00236]
  102404930: ubiquinol-cytochrome c reductase iron-sulfur subunit [K00411; EC 7.1.1.8]
  H0I40_mgp01 (56055863): cytochrome b [K00412]
  102393946: ubiquinol-cytochrome c reductase cytochrome c1 subunit [K00413]
  102405660: ubiquinol-cytochrome c reductase core subunit 1 [K00414]
  102402708: ubiquinol-cytochrome c reductase core subunit 2 [K00415]
  102393356: ubiquinol-cytochrome c reductase core subunit 2 [K00415]
  102393147: ubiquinol-cytochrome c reductase subunit 6 [K00416]
  112578088: ubiquinol-cytochrome c reductase subunit 6 [K00416]
  112582984: ubiquinol-cytochrome c reductase subunit 6 [K00416]
  123465923: ubiquinol-cytochrome c reductase subunit 6 [K00416]
  102414919: ubiquinol-cytochrome c reductase subunit 7 [K00417]
  102416106: ubiquinol-cytochrome c reductase subunit 7 [K00417]
  123328075: ubiquinol-cytochrome c reductase subunit 7 [K00417]
  102393778: ubiquinol-cytochrome c reductase subunit 8 [K00418]
  123465060: ubiquinol-cytochrome c reductase subunit 9 [K00419]
  102392517: ubiquinol-cytochrome c reductase subunit 10 [K00420]
  102389068: ubiquinol-cytochrome c reductase subunit 10 [K00420]
  COX3 (56055836): cytochrome c oxidase subunit III [K02262]
  COX1 (56055854): cytochrome c oxidase subunit I [K02256; EC 7.1.1.9]
  COX2 (56055856): cytochrome c oxidase subunit II [K02261]
  102403818: cytochrome c oxidase subunit 4 [K02263]
  102389794: cytochrome c oxidase subunit 4 [K02263]
  102403241: cytochrome c oxidase subunit 5a [K02264]
  102407546: cytochrome c oxidase subunit 5b [K02265]
  102410790: cytochrome c oxidase subunit 5b [K02265]
  102395257: cytochrome c oxidase subunit 6a [K02266]
  102395499: cytochrome c oxidase subunit 6a [K02266]
  102411768: cytochrome c oxidase subunit 6a [K02266]
  102413847: cytochrome c oxidase subunit 6b [K02267]
  102391576: cytochrome c oxidase subunit 6b [K02267]
  102398794: cytochrome c oxidase subunit 6c [K02268]
  123329348: cytochrome c oxidase subunit 6c [K02268]
  123333121: cytochrome c oxidase subunit 6c [K02268]
  COX7A2L (102404294): cytochrome c oxidase subunit 7a [K02270]
  102397215: cytochrome c oxidase subunit 7a [K02270]
  102393658: cytochrome c oxidase subunit 7a [K02270]
  102395196: cytochrome c oxidase subunit 7a [K02270]
  102400348: cytochrome c oxidase subunit 7a [K02270]
  102407803: cytochrome c oxidase subunit 7a [K02270]
  123327865: cytochrome c oxidase subunit 7a [K02270]
  123331610: cytochrome c oxidase subunit 7a [K02270]
  123332034: cytochrome c oxidase subunit 7a [K02270]
  123332056: cytochrome c oxidase subunit 7a [K02270]
  123334257: cytochrome c oxidase subunit 7a [K02270]
  123331570: cytochrome c oxidase subunit 7a [K02270]
  102411142: cytochrome c oxidase subunit 7b [K02271]
  102395589: cytochrome c oxidase subunit 7b [K02271]
  102396784: cytochrome c oxidase subunit 7b [K02271]
  102401698: cytochrome c oxidase subunit 7b [K02271]
  102406515: cytochrome c oxidase subunit 7b [K02271]
  102413395: cytochrome c oxidase subunit 7b [K02271]
  102389855: cytochrome c oxidase subunit 7c [K02272]
  102401461: cytochrome c oxidase subunit 7c [K02272]
  102391265: cytochrome c oxidase subunit 7c [K02272]
  102407968: cytochrome c oxidase subunit 7c [K02272]
  102391573: cytochrome c oxidase subunit 7c [K02272]
  102399788: cytochrome c oxidase subunit 7c [K02272]
  102400788: cytochrome c oxidase subunit 7c [K02272]
  102404630: cytochrome c oxidase subunit 7c [K02272]
  102407133: cytochrome c oxidase subunit 7c [K02272]
  102408049: cytochrome c oxidase subunit 7c [K02272]
  112581375: cytochrome c oxidase subunit 7c [K02272]
  123465130: cytochrome c oxidase subunit 7c [K02272]
  123331105: cytochrome c oxidase subunit 7c [K02272]
  102398834: cytochrome c oxidase subunit 8 [K02273]
  102406763: cytochrome c oxidase subunit 8 [K02273]
  123333838: cytochrome c oxidase subunit 8 [K02273]
  ATP5F1A (102413459): ATP synthase subunit alpha, mitochondrial [K02132]
  ATP5F1B (102405058): ATP synthase subunit beta, mitochondrial [K02133; EC 7.1.2.2]
  ATP5F1C (102401078): ATP synthase subunit gamma, mitochondrial isoform X2 [K02136]
  ATP5F1D (102406760): ATP synthase subunit delta, mitochondrial [K02134]
  102394151: F-type H+-transporting ATPase subunit epsilon [K02135]
  102394086: F-type H+-transporting ATPase subunit epsilon [K02135]
  102415750: F-type H+-transporting ATPase subunit epsilon [K02135]
  102409435: F-type H+-transporting ATPase subunit epsilon [K02135]
  ATP5F1E (102413202): ATP synthase subunit epsilon, mitochondrial [K02135]
  ATP6 (56055835): ATP synthase F0 subunit 6 [K02126]
  ATP5PB (102398543): ATP synthase F(0) complex subunit B1, mitochondrial [K02127]
  ATP5MC3 (102411347): ATP synthase F(0) complex subunit C3, mitochondrial [K02128]
  ATP5MC1 (102397265): ATP synthase F(0) complex subunit C1, mitochondrial [K02128]
  ATP5MC2 (102414933): ATP synthase F(0) complex subunit C2, mitochondrial [K02128]
  ATP5PD (102416157): ATP synthase subunit d, mitochondrial [K02138]
  102400567: F-type H+-transporting ATPase subunit d [K02138]
  ATP5PO (102416612): ATP synthase subunit O, mitochondrial [K02137]
  ATP5PF (102392990): ATP synthase-coupling factor 6, mitochondrial [K02131]
  ATP8 (56055857): ATP synthase F0 subunit 8 [K02125]
  PINK1 (102401425): serine/threonine-protein kinase PINK1, mitochondrial [K05688; EC 2.7.11.1]
  MCU (102412937): calcium uniporter protein, mitochondrial isoform X1 [K20858]
  LRRK2 (102391863): leucine-rich repeat serine/threonine-protein kinase 2 isoform X1 [K08844; EC 2.7.11.1]
  HTRA2 (102389817): serine protease HTRA2, mitochondrial [K08669; EC 3.4.21.108]
  TRAP1 (102395091): heat shock protein 75 kDa, mitochondrial [K09488]
  VDAC1 (102409656): voltage-dependent anion-selective channel protein 1 [K05862]
  VDAC2 (102391970): voltage-dependent anion-selective channel protein 2 [K15040]
  VDAC3 (102400092): voltage-dependent anion-selective channel protein 3 isoform X2 [K15041]
  SLC25A31 (102405012): ADP/ATP translocase 4 [K05863]
  SLC25A4 (102413768): ADP/ATP translocase 1 [K05863]
  SLC25A6 (102400898): ADP/ATP translocase 3 [K05863]
  SLC25A5 (102415498): ADP/ATP translocase 2 [K05863]
  102413761: ADP/ATP translocase 2-like [K05863]
  PPIF (102390799): peptidyl-prolyl cis-trans isomerase F, mitochondrial isoform X1 [K09565; EC 5.2.1.8]
  102391189: cytochrome c [K08738]
  112581627: cytochrome c [K08738]
  APAF1 (102396152): apoptotic protease-activating factor 1 isoform X3 [K02084]
  CASP9 (102412012): caspase-9 [K04399; EC 3.4.22.62]
  CASP3 (102415768): caspase-3 [K02187; EC 3.4.22.56]
  PARK7 (102397062): Parkinson disease protein 7 [K05687; EC 3.5.1.124]
  BCL2L1 (102416581): bcl-2-like protein 1 [K04570]
  102411013: bcl-2-like protein 1 [K04570]
  BAX (102400076): apoptosis regulator BAX isoform X1 [K02159]
  MFN1 (102399652): mitofusin-1 isoform X1 [K21356; EC 3.6.5.-]
  MFN2 (102398468): mitofusin-2 [K06030; EC 3.6.5.-]
  KIF5A (102391540): kinesin heavy chain isoform X1 [K10396; EC 5.6.1.3]
  KIF5C (102414769): kinesin heavy chain [K10396; EC 5.6.1.3]
  KIF5B (102411476): kinesin-1 heavy chain isoform X3 [K10396; EC 5.6.1.3]
  102395742: kinesin light chain 1 isoform X11 [K10407]
  KLC4 (102399828): kinesin light chain 4 [K10407]
  KLC3 (102393649): kinesin light chain 3 [K10407]
  KLC2 (102415008): kinesin light chain 2 isoform X1 [K10407]
  102414462: tubulin alpha-1A chain [K07374]
  102405836: tubulin alpha-1C chain [K07374]
  112584592: tubulin alpha-1C chain [K07374]
  TUBAL3 (102405981): tubulin alpha chain-like 3 [K07374]
  102397197: tubulin alpha-1D chain isoform X1 [K07374]
  102397626: tubulin alpha-4A chain [K07374]
  TUBA8 (102394738): tubulin alpha-8 chain [K07374]
  112579865: tubulin alpha-3 chain [K07374]
  102415619: tubulin alpha-1A chain [K07374]
  102412090: tubulin alpha-1A chain-like [K07374]
  102399969: tubulin alpha-1B chain [K07374]
  TUBB4B (102407148): tubulin beta-4B chain [K07375]
  TUBB2A (102398816): tubulin beta-2A chain [K07375]
  102411164: tubulin beta-2B chain [K07375]
  TUBB3 (102403160): tubulin beta-3 chain [K07375]
  TUBB6 (102396504): tubulin beta-6 chain [K07375]
  TUBB1 (102412866): tubulin beta-1 chain isoform X1 [K07375]
  TUBB4A (102410657): tubulin beta-4A chain [K07375]
  TUBB (102413762): tubulin beta chain [K07375]
  TP53 (102402069): cellular tumor antigen p53 isoform X1 [K04451]
  DUSP1 (102410828): dual specificity protein phosphatase 1 [K21278; EC 3.1.3.16, 3.1.3.48]
  NFE2L2 (102405811): nuclear factor erythroid 2-related factor 2 isoform X1 [K05638]
  TXN2 (102411493): thioredoxin, mitochondrial [K03671]
  TXN (102408706): thioredoxin [K03671]
  123465472: thioredoxin [K03671]
  DAXX (102400828): death domain-associated protein 6 [K02308]
  MAP3K5 (102408502): mitogen-activated protein kinase kinase kinase 5 isoform X2 [K04426; EC 2.7.11.25]
  MAPK8 (102393434): mitogen-activated protein kinase 8 isoform X2 [K04440; EC 2.7.11.24]
  MAPK10 (102396572): mitogen-activated protein kinase 10 isoform X2 [K04440; EC 2.7.11.24]
  MAPK9 (102403452): mitogen-activated protein kinase 9 isoform X5 [K04440; EC 2.7.11.24]
  SOD1 (102414313): superoxide dismutase [Cu-Zn] [K04565; EC 1.15.1.1]
  KEAP1 (102404883): kelch-like ECH-associated protein 1 [K10456]

[Compounds on the reference map, across all species]
ATP; Oxygen; ADP; Orthophosphate; Diphosphate; AMP; Hydrogen peroxide; Manganese; Calcium cation; L-Tyrosine; Diacylglycerol; Adenosine; 3,4-Dihydroxy-L-phenylalanine; 3',5'-Cyclic AMP; Superoxide; D-myo-Inositol 1,4,5-trisphosphate; Dopamine; 3,4-Dihydroxyphenylacetaldehyde; 1-Methyl-4-phenyl-1,2,3,6-tetrahydropyridine; Rotenone; 1-Methyl-4-phenylpyridinium; Paraquat; Maneb; Hydroxyl radical; Dopamine quinone; Reactive oxygen species

[Related pathways]
  Oxidative phosphorylation; Tyrosine metabolism; Proteasome; Calcium signaling pathway; Ubiquitin mediated proteolysis; Mitophagy - animal; Protein processing in endoplasmic reticulum; Apoptosis; Dopaminergic synapse
